Organism: Prunus mume
Source: PlantRegMap
Method: promoter scan with the factor's binding motif, no further support

Genes with the motif in their promoter (450):
LOC103319385 LOC103331272 LOC103344212 LOC107881242 LOC103320865 LOC103326540 LOC103331269 LOC103324826 LOC103336382 LOC103318856 LOC103344499 LOC103336107 LOC103329314 LOC103343191 LOC103341789 LOC103327021 LOC103320090 LOC103333656 LOC103327219 LOC103320545 LOC103332302 LOC103325698 LOC103326712 LOC103339185 LOC103335658
LOC103328675 LOC103326854 LOC103321827 LOC103328336 LOC103344608 LOC103329419 LOC103334820 LOC103343872 LOC103320683 LOC103333715 LOC103323604 LOC103339753 LOC103335064 LOC103341524 LOC103339663 LOC103340266 LOC103334411 LOC103341948 LOC103323043 LOC103334742 LOC103343672 LOC103328815 LOC103329313 LOC103324925 LOC103332346
LOC103334809 LOC103330673 LOC103322162 LOC103330937 LOC103344008 LOC103328074 LOC103319613 LOC103342408 LOC103341602 LOC103343236 LOC103333613 LOC103336062 LOC103322898 LOC103327122 LOC103320289 LOC103341832 LOC103332580 LOC107880544 LOC103343921 LOC103342110 LOC103337072 LOC107880146 LOC103339888 LOC103332726 LOC103325111
LOC103333425 LOC103329432 LOC103344508 LOC103324350 LOC103340747 LOC103320446 LOC103318791 LOC103340796 LOC103337505 LOC103333980 LOC103323255 LOC103344140 LOC103338083 LOC103334679 LOC103335337 LOC103331063 LOC103332749 LOC103342364 LOC103333221 LOC103335660 LOC103336875 LOC103334311 LOC103330342 LOC103329094 LOC103332916
LOC103328068 TRNAP-UGG LOC103334060 LOC103328366 LOC103330515 LOC103344222 LOC103341999 TRNAW-CCA LOC103330257 LOC103330067 LOC103320777 LOC103321977 LOC103331782 LOC103319243 LOC103333858 LOC103323932 LOC103325061 LOC103330349 LOC103344057 LOC103335809 LOC103341634 LOC103335834 TRNAS-AGA LOC103329626 LOC103339602
LOC103333133 LOC103323131 LOC103338797 LOC103326713 LOC103318582 LOC103323457 LOC103330986 LOC103332785 LOC103320790 LOC103319483 LOC103320695 LOC103318795 LOC103335556 LOC103339071 LOC103333761 LOC103321958 LOC103338604 LOC103321743 LOC103322441 LOC103329312 LOC103321826 LOC103335738 LOC103334278 LOC103333203 LOC103322134
LOC103338483 LOC103343044 LOC103341762 LOC103343098 LOC103327113 LOC103336314 LOC103337086 LOC103339613 LOC103341590 LOC103334440 LOC103343396 LOC103329896 LOC103331163 LOC103321528 LOC103336081 LOC103341209 LOC103318928 LOC103325264 LOC103343310 LOC103324421 LOC103328119 LOC103320647 LOC103341808 LOC103331485 LOC103321362
LOC103340003 LOC103320873 LOC103339565 LOC103341272 LOC103334266 LOC103322788 LOC103326680 LOC103319030 LOC103336200 LOC103343115 LOC103322661 LOC103322186 LOC103322583 LOC103328683 LOC103328171 LOC103328062 LOC103338290 LOC107880377 LOC103341422 LOC103322730 LOC103324466 LOC103328318 LOC103331847 LOC103342177 LOC103320667
LOC107881478 LOC103330745 LOC107880506 LOC103339630 LOC103341112 LOC103325109 LOC103329441 LOC103328621 LOC107880286 LOC103342136 LOC103327322 LOC103342022 LOC103336893 LOC103335882 LOC103328826 LOC103318830 LOC103331970 LOC103326465 LOC103337142 LOC103322763 LOC107880977 LOC103331305 LOC103321682 LOC103328693 LOC103320750
LOC103339675 LOC103329604 LOC103335132 LOC103326710 LOC103321973 LOC103337709 LOC103342102 LOC103333304 LOC103330340 LOC103336611 LOC103324167 LOC103320826 LOC103325816 LOC103339737 LOC103327034 LOC103322911 LOC103324507 LOC103334500 LOC103328587 LOC103344237 LOC103343946 LOC103322720 LOC103335609 LOC103324744 LOC103319936
LOC103338765 LOC103338925 LOC103323633 LOC103325253 LOC103327915 LOC103339162 LOC103327717 LOC103323228 LOC103322073 LOC103326060 LOC103335493 LOC103323977 LOC103334158 LOC107880106 LOC103341677 LOC103339971 LOC103334498 LOC103340385 LOC103344413 LOC103339770 LOC103332171 LOC103319848 LOC103333896 LOC103326520 LOC103333039
LOC103324511 LOC103331430 LOC103336713 LOC103328938 LOC103325333 LOC103323294 LOC103338837 LOC103343144 LOC103318696 LOC103321609 LOC103335603 LOC103320621 LOC107881796 LOC103342394 LOC103338262 LOC103321092 LOC103342722 LOC103329762 LOC103332027 LOC103322879 LOC103335727 LOC103328334 LOC103327606 LOC103324890 LOC103336466
LOC103341023 LOC103334071 LOC103330611 LOC103335618 LOC103328878 LOC103342971 LOC103342324 LOC103321387 LOC103324582 LOC103339933 LOC103342209 LOC103332556 LOC103319472 LOC103341911 LOC103325767 LOC103334602 LOC103329097 LOC103324127 LOC103330828 LOC103344161 LOC103342025 LOC103338424 LOC103341486 LOC107882072 LOC103341998
LOC103332638 LOC103344664 LOC103331330 LOC103330420 LOC103338796 LOC107880140 TRNAR-UCG LOC103337828 LOC103334776 LOC103329826 LOC103323811 LOC103332582 LOC103320274 LOC103342000 LOC103338667 LOC103329823 LOC103319923 LOC103341391 LOC103338084 LOC103341757 LOC103321972 LOC103342763 LOC103332043 LOC103344162 LOC103324518
LOC103341114 LOC103330461 LOC103334292 LOC107880103 LOC103332461 LOC107881819 LOC103333869 LOC103333978 LOC103327182 LOC103327202 LOC103329522 LOC103323541 LOC103338662 LOC103340795 LOC103327602 LOC103324805 LOC103321418 LOC103321433 LOC103343146 LOC103340838 LOC103334991 LOC103338375 LOC107881206 LOC103335229 LOC103331244
LOC103322548 LOC103343529 LOC103342478 LOC103336256 LOC103328979 LOC103332145 LOC103326253 LOC103328494 LOC103330425 LOC103321161 LOC103324453 LOC103335541 LOC103324040 LOC103323832 LOC107881183 LOC103327892 LOC103319389 LOC103319042 LOC103321178 LOC107880295 LOC107881699 LOC107880432 LOC103329233 LOC103332991 LOC103321570
LOC103327213 LOC103334279 LOC103341355 LOC103337093 LOC103332889 LOC103333389 LOC103320293 LOC103334405 LOC103320720 LOC103329201 LOC103335500 LOC103339546 LOC103321635 LOC107880959 LOC103322951 LOC103329438 LOC103333786 LOC103320864 LOC107880124 LOC103334868 LOC103330046 LOC103321853 LOC103340349 LOC103343772 LOC103329630
LOC103327552 LOC103333604 LOC107880683 LOC103328414 LOC103318905 LOC103330994 LOC107881623 LOC103338427 LOC103341299 LOC103326119 LOC103326073 LOC103320376 LOC103326301 LOC103323385 LOC103339451 LOC103325607 LOC103332405 LOC103332993 LOC107881456 LOC103340929 LOC103340850 LOC103341512 LOC103329497 LOC103324012 LOC103339006

Regulon: LOC103337772 targets
Product: protein NLP7-like
